# Protein homeostasis > ubiquitin-proteasome system > ubiquitin-fold protein conjugation > SUMO conjugation (sumoylation) > SUMO activating E1 heterodimer

Organism: Quercus lobata
Source: MapMan bin assignment (PLAZA 5.0)

Protein homeostasis > ubiquitin-proteasome system > ubiquitin-fold protein conjugation > SUMO conjugation (sumoylation) > SUMO activating E1 heterodimer > small component SAE1 (1):
- LOC115965929 (SUMO-activating enzyme subunit 1A-like)

Protein homeostasis > ubiquitin-proteasome system > ubiquitin-fold protein conjugation > SUMO conjugation (sumoylation) > SUMO activating E1 heterodimer > large component SAE2 (3):
LOC115968240, QL06p027155, SAE2

Identifier: 19.2.2.2.2
Parent bin: Protein homeostasis > ubiquitin-proteasome system > ubiquitin-fold protein conjugation > SUMO conjugation (sumoylation)
Child terms with annotated genes: Protein homeostasis > ubiquitin-proteasome system > ubiquitin-fold protein conjugation > SUMO conjugation (sumoylation) > SUMO activating E1 heterodimer > small component SAE1 (1); Protein homeostasis > ubiquitin-proteasome system > ubiquitin-fold protein conjugation > SUMO conjugation (sumoylation) > SUMO activating E1 heterodimer > large component SAE2 (3)
